Pyridoxal 5'-phosphate salvage in Porphyromonas uenonis 60-3

Class: Cofactor metabolism. Proteins placed by automatic annotation (unreviewed entries).

Sub-pathway: pyridoxal 5'-phosphate from pyridoxine 5'-phosphate
Step 1 of 1: pyridoxal 5'-phosphate synthase (EC 1.4.3.5). Genes: pdxH (PORUE0001_0585, C2M901)
  pyridoxine 5'-phosphate + O2 = pyridoxal 5'-phosphate + H2O2 [RHEA:15149]
  pyridoxamine 5'-phosphate + O2 + H2O = pyridoxal 5'-phosphate + H2O2 + NH4(+) [RHEA:15817]
